Carbohydrate metabolism > nucleotide sugar biosynthesis > UDP-D-galacturonic acid biosynthesis > UDP-D-glucuronic acid 4-epimerase
Solanum tuberosum, MapMan bin assignment (PLAZA 5.0)

Identifier: 3.13.4.1
Parent bin: Carbohydrate metabolism > nucleotide sugar biosynthesis > UDP-D-galacturonic acid biosynthesis

Genes assigned to this bin (11):
- LOC102581178 (UDP-glucuronate 4-epimerase 6-like)
- LOC102581503 (UDP-glucuronate 4-epimerase 5)
- LOC102582871 (UDP-glucuronate 4-epimerase 6-like)
- LOC102582872 (UDP-glucuronate 4-epimerase 1-like)
- LOC102586200 (UDP-glucuronate 4-epimerase 3-like)
- LOC102587896 (UDP-glucuronate 4-epimerase 3)
- LOC102591087 (UDP-glucuronate 4-epimerase 1)
- LOC102600578 (UDP-glucuronate 4-epimerase 3)
- LOC102603120 (UDP-glucuronate 4-epimerase 6-like)
- PGSC0003DMG401023002
- PGSC0003DMG402023002
